Organism: Pseudomonas nicosulfuronedens. Proteins placed by automatic annotation (unreviewed entries).

Sub-pathway: alpha-ribazole from 5,6-dimethylbenzimidazole
Step 1 of 2: nicotinate-nucleotide--dimethylbenzimidazole phosphoribosyltransferase (EC 2.4.2.21). Genes: cobT (FAS41_26290, A0A5R9QMZ8)
  5,6-dimethylbenzimidazole + nicotinate beta-D-ribonucleotide = alpha-ribazole 5'-phosphate + nicotinate + H(+) [RHEA:11196]

Pathway: alpha-ribazole biosynthesis (nucleoside biosynthesis) in Pseudomonas nicosulfuronedens.
